Organism: Mesorhizobium kowhaii. Proteins placed by automatic annotation (unreviewed entries).

Sub-pathway: 7,8-diaminononanoate from 8-amino-7-oxononanoate (SAM route)
Step 1 of 1: adenosylmethionine--8-amino-7-oxononanoate transaminase (EC 2.6.1.62). Genes: bioA (B5V02_32145, A0A2W7BY91), bioA (B5V02_16820, A0A2W7C8G4)
  (8S)-8-amino-7-oxononanoate + S-adenosyl-L-methionine = S-adenosyl-4-methylsulfanyl-2-oxobutanoate + (7R,8S)-7,8-diammoniononanoate [RHEA:16861]

Sub-pathway: biotin from 7,8-diaminononanoate
Step 1 of 2: dethiobiotin synthase (EC 6.3.3.3). Genes: bioD (B5V02_32140, A0A2W7BWK6), bioD (B5V02_16815, A0A2W7C472)
  (7R,8S)-7,8-diammoniononanoate + CO2 + ATP = (4R,5S)-dethiobiotin + ADP + phosphate + 3 H(+) [RHEA:15805]
  (7R,8S)-8-amino-7-(carboxyamino)nonanoate + ATP = (4R,5S)-dethiobiotin + ADP + phosphate + H(+) [RHEA:63684]
Step 2 of 2: biotin synthase (EC 2.8.1.6). Genes: bioB (B5V02_16805, A0A2W7C5G2), bioB (B5V02_32130, A0A2W7CKY6)
  (4R,5S)-dethiobiotin + (sulfur carrier)-SH + 2 reduced [2Fe-2S]-[ferredoxin] + 2 S-adenosyl-L-methionine = (sulfur carrier)-H + biotin + 2 5'-deoxyadenosine + 2 L-methionine + 2 oxidized [2Fe-2S]-[ferredoxin] [RHEA:22060]

Not placed at a step:
Member. Genes: bioZ (B5V02_32150, A0A2W7BUU0), bioZ (B5V02_16825, A0A2W7CN09)
  malonyl-[ACP] + an acyl-CoA + H(+) = a 3-oxoacyl-[ACP] + CO2 + CoA [RHEA:44448]
  glutaryl-CoA + malonyl-[ACP] + H(+) = 3-oxo-6-carboxyhexanoyl-[ACP] + CO2 + CoA [RHEA:67904]

Pathway: biotin biosynthesis (cofactor biosynthesis) in Mesorhizobium kowhaii.
